Choline-phosphate cytidylyltransferase (Ethanolamine-phosphate cytidylyltransferase, PCYT2, UniProt Q5EA75)

Organism: Bos taurus
EC: 2.7.7.14

Reactions catalysed
Cytidine triphosphate + Phosphorylcholine => Pyrophosphate + CDP-Choline

Function
Plays an important role in the biosynthesis of the phospholipid phosphatidylethanolamine. Catalyzes the formation of CDP-ethanolamine (By similarity).